Staphyloxanthin biosynthesis in Lishizhenia tianjinensis

Class: Carotenoid biosynthesis. Proteins placed by automatic annotation (unreviewed entries).

Other members. Genes: SAMN05216474_3069 (A0A1I7BTR7)
